Clusters of the STRING functional association network
Organism: Corchorus capsularis

Mixed, incl. Protein of unknown function (DUF1674), and Proteolipid membrane potential modulator: CCACVL1_29573, CCACVL1_26507, CCACVL1_25480, CCACVL1_23305, CCACVL1_23135, CCACVL1_18244
Protein MLN51 homolog, plant, and Tetratricopeptide repeat: CCACVL1_28006, CCACVL1_27818, CCACVL1_23030, CCACVL1_09424, CCACVL1_00566
Mixed, incl. Metalloenzyme, LuxS/M16 peptidase-like, and Peptidase S26: CCACVL1_29699, CCACVL1_27899, CCACVL1_27625, CCACVL1_27302, CCACVL1_26779, CCACVL1_26625, CCACVL1_26278, CCACVL1_25356, CCACVL1_25316, CCACVL1_24188, CCACVL1_23557, CCACVL1_22129, CCACVL1_20590, CCACVL1_20586, CCACVL1_20587, CCACVL1_20589, CCACVL1_20585, CCACVL1_20501, CCACVL1_18293, CCACVL1_18291, CCACVL1_16943, CCACVL1_15998, CCACVL1_11971, CCACVL1_11627, CCACVL1_11361, CCACVL1_10745, CCACVL1_10431, CCACVL1_09970, CCACVL1_09001, CCACVL1_08823, CCACVL1_08628, CCACVL1_05855, CCACVL1_05661, CYN, CCACVL1_05364, CCACVL1_02647, CCACVL1_02576, CCACVL1_02648, CCACVL1_01277
Mixed, incl. Metalloenzyme, LuxS/M16 peptidase-like, and Peptidase M3A/M3B: CCACVL1_29699, CCACVL1_27625, CCACVL1_26779, CCACVL1_26625, CCACVL1_26278, CCACVL1_25356, CCACVL1_25316, CCACVL1_24188, CCACVL1_20590, CCACVL1_20586, CCACVL1_20587, CCACVL1_20589, CCACVL1_20585, CCACVL1_18293, CCACVL1_18291, CCACVL1_16943, CCACVL1_15998, CCACVL1_11971, CCACVL1_11627, CCACVL1_11361, CCACVL1_10745, CCACVL1_09970, CCACVL1_09001, CCACVL1_05661, CCACVL1_02647, CCACVL1_02648
Metalloenzyme, LuxS/M16 peptidase-like, and Peptidase M3A/M3B: CCACVL1_27625, CCACVL1_26779, CCACVL1_26625, CCACVL1_26278, CCACVL1_25316, CCACVL1_24188, CCACVL1_20590, CCACVL1_20587, CCACVL1_20589, CCACVL1_20585, CCACVL1_18293, CCACVL1_18291, CCACVL1_16943, CCACVL1_11627, CCACVL1_09970, CCACVL1_02647, CCACVL1_02648
Metalloenzyme, LuxS/M16 peptidase-like, and Peptidase M3A/M3B: CCACVL1_26625, CCACVL1_25316, CCACVL1_24188, CCACVL1_20590, CCACVL1_20587, CCACVL1_20585, CCACVL1_18293, CCACVL1_18291, CCACVL1_16943, CCACVL1_09970
Peptidase M3A/M3B, and Metalloenzyme, LuxS/M16 peptidase-like: CCACVL1_26625, CCACVL1_18293, CCACVL1_18291, CCACVL1_16943, CCACVL1_09970
Peptidase S9A, prolyl oligopeptidase, and Peptidase S9, serine active site: CCACVL1_27625, CCACVL1_26779, CCACVL1_26278, CCACVL1_11627, CCACVL1_02647, CCACVL1_02648
Glycosyl transferase family 41, and Euchromatin binding: CCACVL1_25356, CCACVL1_15998, CCACVL1_11971, CCACVL1_11361, CCACVL1_10745, CCACVL1_09001, CCACVL1_05661
Peptidase S26, and Lambda repressor-like, DNA-binding domain superfamily: CCACVL1_27899, CCACVL1_23557, CCACVL1_20501, CCACVL1_10431, CCACVL1_08823, CCACVL1_08628, CYN, CCACVL1_05364, CCACVL1_02576, CCACVL1_01277
Peptidase S26B, and Lambda repressor-like, DNA-binding domain superfamily: CCACVL1_27899, CCACVL1_23557, CCACVL1_20501, CYN, CCACVL1_05364
Disulphide isomerase, and ERO1-like superfamily: CCACVL1_31046, CCACVL1_23747, CCACVL1_23746, CCACVL1_22155, CCACVL1_18976
Mixed, incl. Peptidase M48, and Bax inhibitor 1-related: CCACVL1_30525, CCACVL1_29291, CCACVL1_29004, CCACVL1_29002, CCACVL1_28999, CCACVL1_29001, CCACVL1_28341, CCACVL1_27557, CCACVL1_25223, CCACVL1_24881, CCACVL1_21782, CCACVL1_20278, CCACVL1_17256, CCACVL1_14919, CCACVL1_14920, CCACVL1_14258, CCACVL1_13566, CCACVL1_13177, CCACVL1_12805, CCACVL1_12047, CCACVL1_11594, CCACVL1_11211, CCACVL1_10238, CCACVL1_09887
Mixed, incl. Peptidase M48, and RAS processing: CCACVL1_29291, CCACVL1_29004, CCACVL1_29002, CCACVL1_28999, CCACVL1_29001, CCACVL1_25223, CCACVL1_24881, CCACVL1_21782, CCACVL1_20278, CCACVL1_17256, CCACVL1_14258, CCACVL1_13566, CCACVL1_13177, CCACVL1_12805, CCACVL1_12047, CCACVL1_11594, CCACVL1_09887
Mixed, incl. RAS processing, and CAAX prenyl protease 1, N-terminal: CCACVL1_29291, CCACVL1_29001, CCACVL1_25223, CCACVL1_21782, CCACVL1_20278, CCACVL1_13566, CCACVL1_13177, CCACVL1_12805, CCACVL1_12047, CCACVL1_11594, CCACVL1_09887
Protein farnesylation, and CAAX prenyl protease 1, N-terminal: CCACVL1_29291, CCACVL1_25223, CCACVL1_21782, CCACVL1_12805, CCACVL1_12047, CCACVL1_09887
Mixed, incl. Peptidyl-tRNA hydrolase PTH2, and Type II CAAX prenyl endopeptidase Rce1-like: CCACVL1_27434, CCACVL1_27046, CCACVL1_18750, CCACVL1_13936, CCACVL1_08793
Mixed, incl. STE20-related kinase adapter protein alpha/beta-like, and Stimuli-sensing channels: CCACVL1_30304, CCACVL1_29467, CCACVL1_29245, CCACVL1_27227, CCACVL1_26736, CCACVL1_26681, CCACVL1_26651, CCACVL1_26014, CCACVL1_25827, CCACVL1_25039, CCACVL1_24940, CCACVL1_23982, CCACVL1_23892, CCACVL1_23675, CCACVL1_23316, CCACVL1_22926, CCACVL1_21924, CCACVL1_19073, CCACVL1_19070, CCACVL1_18860, CCACVL1_17376, CCACVL1_16810, CCACVL1_16328, CCACVL1_15339, CCACVL1_14416, CCACVL1_13780, CCACVL1_13769, CCACVL1_13662, CCACVL1_13360, CCACVL1_13372, CCACVL1_12632, CCACVL1_12413, CCACVL1_12288, CCACVL1_12071, CCACVL1_11631, CCACVL1_11275, CCACVL1_10355, CCACVL1_09363, CCACVL1_09314, CCACVL1_09319, CCACVL1_09313, CCACVL1_08382, CCACVL1_07997, CCACVL1_06243, CCACVL1_06228, CCACVL1_06039, CCACVL1_05944, CCACVL1_04283, CCACVL1_03821, CCACVL1_02201, CCACVL1_00245, CCACVL1_00223
Mixed, incl. STE20-related kinase adapter protein alpha/beta-like, and Stimuli-sensing channels: CCACVL1_30304, CCACVL1_29467, CCACVL1_26736, CCACVL1_26681, CCACVL1_26651, CCACVL1_26014, CCACVL1_25827, CCACVL1_25039, CCACVL1_24940, CCACVL1_23892, CCACVL1_23675, CCACVL1_22926, CCACVL1_21924, CCACVL1_19073, CCACVL1_19070, CCACVL1_18860, CCACVL1_16810, CCACVL1_16328, CCACVL1_15339, CCACVL1_13780, CCACVL1_13769, CCACVL1_13662, CCACVL1_13360, CCACVL1_13372, CCACVL1_12288, CCACVL1_12071, CCACVL1_11631, CCACVL1_11275, CCACVL1_10355, CCACVL1_09363, CCACVL1_09314, CCACVL1_09319, CCACVL1_09313, CCACVL1_07997, CCACVL1_06243, CCACVL1_06039, CCACVL1_05944, CCACVL1_04283, CCACVL1_00245, CCACVL1_00223
Mixed, incl. STE20-related kinase adapter protein alpha/beta-like, and Stimuli-sensing channels: CCACVL1_30304, CCACVL1_29467, CCACVL1_26736, CCACVL1_26681, CCACVL1_26651, CCACVL1_26014, CCACVL1_25827, CCACVL1_23892, CCACVL1_23675, CCACVL1_22926, CCACVL1_21924, CCACVL1_19073, CCACVL1_19070, CCACVL1_18860, CCACVL1_16810, CCACVL1_16328, CCACVL1_15339, CCACVL1_13662, CCACVL1_13360, CCACVL1_13372, CCACVL1_12288, CCACVL1_12071, CCACVL1_11631, CCACVL1_11275, CCACVL1_10355, CCACVL1_09363, CCACVL1_09314, CCACVL1_09319, CCACVL1_09313, CCACVL1_06039, CCACVL1_05944, CCACVL1_04283, CCACVL1_00245, CCACVL1_00223
STE20-related kinase adapter protein alpha/beta-like, and Sec62/Sec63 complex: CCACVL1_26651, CCACVL1_25827, CCACVL1_19073, CCACVL1_19070, CCACVL1_16810, CCACVL1_13360, CCACVL1_12288, CCACVL1_12071, CCACVL1_11631, CCACVL1_09363, CCACVL1_09314, CCACVL1_09319, CCACVL1_09313, CCACVL1_06039, CCACVL1_05944, CCACVL1_00223
STE20-related kinase adapter protein alpha/beta-like, and Sec62/Sec63 complex: CCACVL1_19070, CCACVL1_16810, CCACVL1_13360, CCACVL1_12288, CCACVL1_12071, CCACVL1_09363, CCACVL1_09314, CCACVL1_09313, CCACVL1_06039, CCACVL1_00223
Sec62/Sec63 complex, and STE20-related kinase adapter protein alpha/beta-like: CCACVL1_13360, CCACVL1_12288, CCACVL1_12071, CCACVL1_09363, CCACVL1_00223
Mixed, incl. Methane metabolism, and Thiosulfate transport: CCACVL1_30304, CCACVL1_26736, CCACVL1_26681, CCACVL1_23892, CCACVL1_23675, CCACVL1_22926, CCACVL1_21924, CCACVL1_16328, CCACVL1_15339, CCACVL1_13662, CCACVL1_13372, CCACVL1_11275, CCACVL1_10355, CCACVL1_04283
Methane metabolism, and Oxidative-stress-responsive kinase 1 C-terminal domain: CCACVL1_26736, CCACVL1_23892, CCACVL1_21924, CCACVL1_16328, CCACVL1_15339, CCACVL1_13662, CCACVL1_11275, CCACVL1_04283
Mixed, incl. Protein of unknown function DUF1442, and MAC/Perforin domain: CCACVL1_25039, CCACVL1_13780, CCACVL1_13769, CCACVL1_07997, CCACVL1_06243
Mixed, incl. Morc, S5 domain 2-like, and Transmembrane protein 214: CCACVL1_29245, CCACVL1_27227, CCACVL1_23982, CCACVL1_23316, CCACVL1_17376, CCACVL1_14416, CCACVL1_12632, CCACVL1_12413, CCACVL1_08382, CCACVL1_06228, CCACVL1_03821, CCACVL1_02201
Transmembrane protein 214, and Morc, S5 domain 2-like: CCACVL1_27227, CCACVL1_23982, CCACVL1_14416, CCACVL1_12413, CCACVL1_06228, CCACVL1_03821
Mixed, incl. Alpha-ketoglutarate transport, and Plant galacturonosyltransferase GAUT: CCACVL1_23316, CCACVL1_17376, CCACVL1_12632, CCACVL1_08382, CCACVL1_02201
Mixed, incl. Coenzyme A transport, and Seed coat development: CCACVL1_27078, CCACVL1_26151, CCACVL1_21816, CCACVL1_20895, CCACVL1_20748, CCACVL1_20606, CCACVL1_18680, CCACVL1_17701, CCACVL1_17169, CCACVL1_16436, CCACVL1_16130, CCACVL1_15200, CCACVL1_11889, CCACVL1_09901, CCACVL1_09823, CCACVL1_08604, CCACVL1_08086, CCACVL1_00504, CCACVL1_00503, CCACVL1_00439, CCACVL1_00067
Mixed, incl. Seed coat development, and Glycolipid transfer protein domain: CCACVL1_27078, CCACVL1_26151, CCACVL1_20748, CCACVL1_16436, CCACVL1_16130, CCACVL1_11889, CCACVL1_08604, CCACVL1_08086, CCACVL1_00504, CCACVL1_00503, CCACVL1_00439, CCACVL1_00067
Mixed, incl. Seed coat development, and Glycolipid transfer protein domain: CCACVL1_27078, CCACVL1_26151, CCACVL1_11889, CCACVL1_08604, CCACVL1_00504, CCACVL1_00503, CCACVL1_00439
Coenzyme A transport, and Transcriptional activator: CCACVL1_20606, CCACVL1_18680, CCACVL1_17701, CCACVL1_15200, CCACVL1_09901
Mixed, incl. Degradation of the extracellular matrix, and Peptidase S8, subtilisin, Ser-active site: CCACVL1_30424, CCACVL1_27347, CCACVL1_26093, CCACVL1_25907, CCACVL1_25731, CCACVL1_24706, CCACVL1_24538, CCACVL1_24542, CCACVL1_24541, CCACVL1_24539, CCACVL1_24535, CCACVL1_24311, CCACVL1_24256, CCACVL1_23951, CCACVL1_23051, CCACVL1_22608, CCACVL1_22606, CCACVL1_22609, CCACVL1_22607, CCACVL1_22603, CCACVL1_22605, CCACVL1_21440, CCACVL1_19447, CCACVL1_19243, CCACVL1_18822, CCACVL1_17496, CCACVL1_17314, CCACVL1_17278, CCACVL1_16244, CCACVL1_16115, CCACVL1_15115, CCACVL1_13261, CCACVL1_12242, CCACVL1_12241, CCACVL1_11584, CCACVL1_11508, CCACVL1_09856, CCACVL1_08629, CCACVL1_07738, CCACVL1_07513, CCACVL1_05613, CCACVL1_03806, CCACVL1_02209, CCACVL1_01800, CCACVL1_01442, CCACVL1_00814
Mixed, incl. Degradation of the extracellular matrix, and Serpin superfamily: CCACVL1_27347, CCACVL1_26093, CCACVL1_25907, CCACVL1_24706, CCACVL1_24538, CCACVL1_24542, CCACVL1_24541, CCACVL1_24539, CCACVL1_24535, CCACVL1_24311, CCACVL1_24256, CCACVL1_22608, CCACVL1_22606, CCACVL1_22609, CCACVL1_22607, CCACVL1_22603, CCACVL1_22605, CCACVL1_21440, CCACVL1_19447, CCACVL1_18822, CCACVL1_17496, CCACVL1_17314, CCACVL1_17278, CCACVL1_16244, CCACVL1_16115, CCACVL1_15115, CCACVL1_12242, CCACVL1_12241, CCACVL1_09856, CCACVL1_07738, CCACVL1_05613, CCACVL1_01800, CCACVL1_00814
Mixed, incl. Peptidase M10A, and Serpin superfamily: CCACVL1_27347, CCACVL1_26093, CCACVL1_25907, CCACVL1_24706, CCACVL1_24538, CCACVL1_24542, CCACVL1_24535, CCACVL1_24311, CCACVL1_22608, CCACVL1_22606, CCACVL1_22609, CCACVL1_22603, CCACVL1_22605, CCACVL1_21440, CCACVL1_19447, CCACVL1_17496, CCACVL1_17314, CCACVL1_17278, CCACVL1_16244, CCACVL1_16115, CCACVL1_15115, CCACVL1_12242, CCACVL1_12241, CCACVL1_09856, CCACVL1_07738, CCACVL1_05613, CCACVL1_01800, CCACVL1_00814
Mixed, incl. Peptidase M10A, and Serpin superfamily: CCACVL1_27347, CCACVL1_26093, CCACVL1_25907, CCACVL1_24538, CCACVL1_24542, CCACVL1_24535, CCACVL1_24311, CCACVL1_22606, CCACVL1_22603, CCACVL1_22605, CCACVL1_21440, CCACVL1_17496, CCACVL1_17314, CCACVL1_17278, CCACVL1_16244, CCACVL1_15115, CCACVL1_12242, CCACVL1_12241, CCACVL1_09856, CCACVL1_07738, CCACVL1_05613, CCACVL1_00814
Mixed, incl. Peptidase M10A, and Serpin superfamily: CCACVL1_27347, CCACVL1_26093, CCACVL1_25907, CCACVL1_24538, CCACVL1_24542, CCACVL1_24311, CCACVL1_22606, CCACVL1_21440, CCACVL1_17496, CCACVL1_17314, CCACVL1_17278, CCACVL1_16244, CCACVL1_15115, CCACVL1_12242, CCACVL1_12241, CCACVL1_07738, CCACVL1_00814
Mixed, incl. Serpin superfamily, and Malaria: CCACVL1_27347, CCACVL1_26093, CCACVL1_25907, CCACVL1_24311, CCACVL1_17496, CCACVL1_17314, CCACVL1_16244, CCACVL1_15115, CCACVL1_12242, CCACVL1_12241, CCACVL1_07738, CCACVL1_00814
Mixed, incl. Malaria, and Serpin family: CCACVL1_26093, CCACVL1_25907, CCACVL1_17314, CCACVL1_15115, CCACVL1_12241, CCACVL1_00814
